A KEGG organism pathway
Organism: Actinomadura graeca (Prokaryotes > Bacteria > Actinomycetota > Actinomadura)
The steps and any description are KEGG's general ones. This genome's genes are matched to them by orthology.
Only part of this genome's gene assignments is listed here.

[Reactions]
* Sulfate <=> Adenylyl sulfate. ATP + Sulfate <=> Diphosphate + Adenylyl sulfate (R00529, EC 2.7.7.4). Catalysed by sulfate adenylyltransferase subunit 2: AGRA3207_003384; sulfate adenylyltransferase: cysC (AGRA3207_005688).
* 3'-Phosphoadenylyl sulfate => Adenylyl sulfate. 3'-Phosphoadenylyl sulfate + H2O <=> Adenylyl sulfate + Orthophosphate (R00508, EC 3.1.3.7). Catalysed by 3'(2'), 5'-bisphosphate nucleotidase: AGRA3207_005668.
* Dimethyl sulfone => Methanesulfonic acid. Dimethyl sulfone + 2 Reduced FMN + 2 Oxygen <=> Methanesulfonic acid + Formaldehyde + 2 FMN + 2 H2O (R10203, EC 1.14.14.35). Catalysed by dimethylsulfone monooxygenase: sfnG (AGRA3207_003170).

[Other genes on the map]
* AGRA3207_000054: ABC transporter substrate-binding protein [K15553]

This pathway is Sulfur metabolism - Actinomadura graeca.
KEGG pathway agra00920
Class: Metabolism > Energy metabolism
